Organism: Triticum aestivum
Source: MapMan bin assignment (PLAZA 5.0)

Heavy metal (38):
- LOC123091763 (metallothionein-like protein 1)
- LOC123169189 (metallothionein-like protein 1)
- LOC123169179 (metallothionein-like protein 1)
- LOC123086269 (metallothionein-like protein 1)
- LOC123081017 (metallothionein-like protein 2C)
- LOC123114545 (metallothionein-like protein 1)
- LOC123092181 (metallothionein-like protein 1)
- LOC123063707 (metallothionein-like protein 2C)
- LOC123072858 (metallothionein-like protein 2C)
- LOC123104584 (metallothionein-like protein 2C)
- LOC543366 (EC protein III-like)
- TraesCS3A03G1258200
- ALI1 (metallothionein-like protein 1)
- LOC123072860 (metallothionein-like protein 2C)
- TraesCS3B03G0379300
- LOC542898 (metallothionein-like protein 1)
- LOC123179983 (metallothionein-like protein 2C)
- LOC123081014 (metallothionein-like protein 2C)
- LOC123168617 (EC protein I/II-like)
- LOC123067034 (metallothionein-like protein 2C)
- LOC123072861 (metallothionein-like protein 2C)
- TraesCS3D03G0297300
- LOC123105803 (EC protein I/II-like)
- LOC543479 (EC protein I/II-like)
- LOC123137836 (metallothionein-like protein 1)
- LOC123169198 (metallothionein-like protein 1)
- LOC123092207 (metallothionein-like protein 1)
- LOC123092200 (metallothionein-like protein 1)
- TraesCS3A03G0304400
- LOC123093592 (EC protein I/II-like)
- TraesCS3A03G1258300
- LOC543194 (metallothionein-like protein 1)
- LOC123063709 (metallothionein-like protein 2C)
- LOC123060146 (metallothionein-like protein 1)
- LOC123092176 (metallothionein-like protein 1)
- TraesCS1B03G0683000
- TraesCS1A03G0589200
- LOC123081019 (metallothionein-like protein 2C)

Arsenic (54):
- LOC100037605 (ABC transporter C family member 2)
- LOC123054603 (ABC transporter C family member 2)
- LOC123068687 (ABC transporter C family member 2-like)
- LOC123081849 (protein IN2-1)
- LOC123085509 (protein IN2-1 homolog B)
- LOC123085511 (protein IN2-1 homolog B)
- LOC123085512 (protein IN2-1 homolog B)
- LOC123092521 (protein IN2-1 homolog B)
- LOC123092522 (protein IN2-1 homolog B)
- LOC123093993 (arsenate reductase 2.2)
- LOC123094934 (protein IN2-1 homolog A)
- LOC123097837 (protein IN2-1 homolog B)
- LOC123097838 (protein IN2-1 homolog B)
- LOC123097840 (protein IN2-1 homolog B)
- LOC123099057 (glutathione gamma-glutamylcysteinyltransferase 1-like)
- LOC123100617 (thiosulfate sulfurtransferase 18-like)
- LOC123106152 (arsenate reductase 2.2)
- LOC123108424 (glutathione gamma-glutamylcysteinyltransferase 1-like)
- LOC123127402 (arsenate reductase 2.1)
- LOC123130398 (thiosulfate sulfurtransferase 16, chloroplastic)
- LOC123131572 (thiosulfate sulfurtransferase 16, chloroplastic)
- LOC123131574 (thiosulfate sulfurtransferase 16, chloroplastic)
- LOC123132150 (thiosulfate sulfurtransferase 18)
- LOC123133083 (thiosulfate sulfurtransferase 16, chloroplastic)
- LOC123135381 (thiosulfate sulfurtransferase 16, chloroplastic)
- LOC123135382 (thiosulfate sulfurtransferase 16, chloroplastic)
- LOC123140669 (thiosulfate sulfurtransferase 16, chloroplastic)
- LOC123142918 (thiosulfate sulfurtransferase 16, chloroplastic)
- LOC123142919 (thiosulfate sulfurtransferase 16, chloroplastic)
- LOC123142920 (thiosulfate sulfurtransferase 18)
- LOC123147119 (thiosulfate sulfurtransferase 16, chloroplastic-like)
- LOC123147872 (thiosulfate sulfurtransferase 18)
- LOC123149751 (glutathione gamma-glutamylcysteinyltransferase 1-like)
- LOC123154307 (protein IN2-1 homolog B)
- LOC123158478 (glutathione gamma-glutamylcysteinyltransferase 1-like)
- LOC123161343 (thiosulfate sulfurtransferase 16, chloroplastic)
- LOC123161586 (thiosulfate sulfurtransferase 16, chloroplastic)
- LOC123161806 (thiosulfate sulfurtransferase 16, chloroplastic)
- LOC123162525 (thiosulfate sulfurtransferase 18)
- LOC123162790 (thiosulfate sulfurtransferase 16, chloroplastic-like)
- LOC123162798 (thiosulfate sulfurtransferase 16, chloroplastic-like)
- LOC123165830 (thiosulfate sulfurtransferase 18)
- LOC123166247 (senescence-associated protein DIN1)
- LOC123167724 (thiosulfate sulfurtransferase 16, chloroplastic)
- LOC123177055 (thiosulfate sulfurtransferase 16, chloroplastic-like)
- LOC123177190 (protein IN2-1 homolog B-like)
- LOC123181579 (arsenate reductase 2.1)
- LOC123190459 (ABC transporter C family member 2)
- LOC542834 (glutathione gamma-glutamylcysteinyltransferase 1-like)
- LOC543369 (protein IN2-1)
- LOC778416 (thiosulfate sulfurtransferase 16, chloroplastic)
- TraesCS6D03G0261500
- TraesCS7A03G1327000
- TraesCS7D03G1055700

MapMan bin: External stimuli response > toxic compounds
Identifier: 26.7
Parent bin: External stimuli response
Child terms with annotated genes: External stimuli response > toxic compounds > heavy metal (38); External stimuli response > toxic compounds > arsenic (54)
